Protein neddylation in Aspergillus fijiensis CBS 313.89

Class: Protein modification. Proteins placed by automatic annotation (unreviewed entries).

Other members. Genes: BO72DRAFT_471495 (A0A8G1RIX6), BO72DRAFT_496750 (A0A8G1RQ62)
